Organism: Caballeronia terrestris. Proteins placed by automatic annotation (unreviewed entries).

Sub-pathway: CO(2) and formate from oxalate
Step 1 of 2: formyl-CoA transferase (EC 2.8.3.16). Genes: frc (AWB67_02859, A0A158ISV8), frc (AWB67_03429, A0A158J802)
  formyl-CoA + oxalate = oxalyl-CoA + formate [RHEA:16545]

Pathway: oxalate degradation (metabolic intermediate degradation) in Caballeronia terrestris.
